MapMan bin: Cell cycle organisation
Species: Spirodela polyrhiza
Database: MapMan bin assignment (PLAZA 5.0)
Identifier: 13
Child terms with annotated genes: Cell cycle organisation > cell cycle control (64); Cell cycle organisation > DNA replication (73); Cell cycle organisation > mitosis and meiosis (125); Cell cycle organisation > cytokinesis (71); Cell cycle organisation > organellar DNA replication (27); Cell cycle organisation > organelle division (31); Cell cycle organisation > germline development (20)

Cell cycle organisation > cell cycle control (64):
Spipo0G0048600 Spipo0G0104200 Spipo0G0162200 Spipo0G0174700 Spipo10G0008100 Spipo10G0042800 Spipo10G0049500 Spipo11G0000200 Spipo11G0028300 Spipo11G0034500 Spipo11G0054600 Spipo11G0055400 Spipo11G0062100 Spipo15G0040200 Spipo16G0007100 Spipo16G0022900 Spipo16G0048500 Spipo17G0032500 Spipo17G0044200 Spipo18G0024500 Spipo19G0021400 Spipo1G0056800 Spipo1G0057000 Spipo1G0062400 Spipo1G0063200
Spipo20G0019800 Spipo20G0024900 Spipo21G0009300 Spipo22G0022600 Spipo22G0038800 Spipo24G0018400 Spipo25G0001600 Spipo26G0003400 Spipo26G0003700 Spipo26G0029000 Spipo29G0004700 Spipo29G0011100 Spipo29G0024200 Spipo2G0094000 Spipo2G0098400 Spipo2G0100200 Spipo2G0120300 Spipo30G0001100 Spipo30G0016400 Spipo31G0000100 Spipo3G0023000 Spipo3G0043600 Spipo3G0048400 Spipo3G0048600 Spipo3G0098300
Spipo4G0013900 Spipo4G0033400 Spipo4G0066000 Spipo5G0014700 Spipo5G0026400 Spipo6G0006200 Spipo6G0015000 Spipo6G0072800 Spipo8G0004500 Spipo8G0042400 Spipo8G0059000 Spipo9G0021100 Spipo9G0054600 Spipo9G0068300

Cell cycle organisation > DNA replication (73):
Spipo0G0015300, Spipo4G0015300, Spipo14G0038800, Spipo23G0017000, Spipo16G0032600, Spipo6G0072200, Spipo0G0007400, Spipo5G0015900, Spipo6G0067200, Spipo6G0076000, Spipo5G0072400, Spipo3G0015600, Spipo4G0030900, Spipo23G0041500, Spipo11G0040900, Spipo0G0075900, Spipo5G0058600, Spipo13G0031300, Spipo8G0027100, Spipo9G0038600, Spipo27G0009400, Spipo4G0100700, Spipo0G0061000, Spipo12G0063500, Spipo3G0083000,
Spipo28G0010200, Spipo3G0026300, Spipo21G0028900, Spipo7G0043800, Spipo20G0001100, Spipo6G0049100, Spipo2G0122400, Spipo5G0022900, Spipo10G0009100, Spipo2G0085400, Spipo4G0001500, Spipo7G0038400, Spipo13G0003500, Spipo11G0065700, Spipo30G0008500, Spipo29G0019900, Spipo6G0059500, Spipo17G0016800, Spipo9G0006100, Spipo10G0020000, Spipo23G0015600, Spipo0G0092200, Spipo24G0019300, Spipo20G0012500, Spipo4G0071300,
Spipo13G0025200, Spipo6G0077100, Spipo10G0027000, Spipo20G0022500, Spipo19G0020900, Spipo0G0134900, Spipo4G0023000, Spipo6G0025400, Spipo4G0099700, Spipo4G0001200, Spipo14G0007400, Spipo3G0056900, Spipo20G0027800, Spipo0G0073000, Spipo1G0114600, Spipo24G0012600, Spipo0G0102900, Spipo3G0024700, Spipo0G0039800, Spipo16G0039400, Spipo0G0024600, Spipo5G0075800, Spipo10G0010000

Cell cycle organisation > mitosis and meiosis (125):
- Spipo2G0085400
- Spipo27G0016000
- Spipo4G0042100
- Spipo14G0035900
- Spipo20G0018800
- Spipo15G0030800
- Spipo0G0179000
- Spipo21G0007200
- Spipo9G0042900
- Spipo13G0011100
- Spipo13G0029900
- Spipo1G0044400
- Spipo1G0033600
- Spipo8G0068900
- Spipo9G0051500
- Spipo1G0038700
- Spipo9G0020100
- Spipo11G0064000
- Spipo3G0009200
- Spipo25G0010700
- Spipo6G0002100
- Spipo21G0011600
- Spipo11G0045200
- Spipo6G0063800
- Spipo1G0088700
- Spipo10G0014900
- Spipo7G0046800
- Spipo2G0019600
- Spipo11G0064100
- Spipo4G0056900
- Spipo12G0009500
- Spipo17G0017800
- Spipo8G0051800
- Spipo8G0017900
- Spipo7G0050000
- Spipo9G0066100
- Spipo9G0051400
- Spipo12G0039700
- Spipo11G0058500
- Spipo14G0057200
- Spipo6G0063000
- Spipo10G0007300
- Spipo27G0007000
- Spipo17G0042000
- Spipo1G0012400
- Spipo18G0021100
- Spipo15G0035600
- Spipo0G0136800
- Spipo10G0010000
- Spipo12G0016800
- Spipo5G0034600
- Spipo0G0041600
- Spipo28G0013800
- Spipo16G0031800
- Spipo9G0012000
- Spipo12G0053700
- Spipo21G0011700
- Spipo7G0043400
- Spipo0G0186900
- Spipo0G0163400
- Spipo8G0055100
- Spipo24G0020200
- Spipo30G0010600
- Spipo1G0035500
- Spipo18G0009300
- Spipo12G0048200
- Spipo21G0008400
- Spipo12G0035500
- Spipo2G0048400
- Spipo20G0014200
- Spipo23G0041400
- Spipo5G0005900
- Spipo14G0014900
- Spipo1G0060100
- Spipo0G0122700
- Spipo9G0054800
- Spipo14G0007400
- Spipo16G0044300
- Spipo8G0018200
- Spipo12G0040400
- Spipo6G0045500
- Spipo0G0015300
- Spipo11G0033600
- Spipo1G0012500
- Spipo4G0001200
- Spipo10G0023100
- Spipo13G0037700
- Spipo5G0028200
- Spipo23G0036900
- Spipo12G0017000
- Spipo8G0004900
- Spipo14G0050600
- Spipo5G0039600
- Spipo3G0104900
- Spipo2G0080800
- Spipo11G0017700
- Spipo0G0069400
- Spipo6G0047300
- Spipo2G0080700
- Spipo2G0087800
- Spipo6G0057500
- Spipo15G0025500
- Spipo3G0043700
- Spipo14G0048400
- Spipo6G0007100
- Spipo13G0009400
- Spipo6G0006300
- Spipo8G0022100
- Spipo10G0023700
- Spipo8G0020900
- Spipo5G0044000
- Spipo21G0040000
- Spipo9G0062100
- Spipo19G0006300
- Spipo0G0049800
- Spipo12G0044100
- Spipo4G0104100
- Spipo3G0035700
- Spipo4G0048500
- Spipo6G0038300
- Spipo4G0084300
- Spipo19G0014400
- Spipo15G0024100
- Spipo15G0011500
- Spipo11G0030200

Cell cycle organisation > cytokinesis (71):
Spipo0G0042000, Spipo0G0072400, Spipo0G0129500, Spipo10G0027500, Spipo11G0015200, Spipo11G0016600, Spipo11G0021200, Spipo12G0003500, Spipo13G0003200, Spipo14G0002700, Spipo14G0027700, Spipo14G0031100, Spipo14G0043500, Spipo14G0047600, Spipo15G0001800, Spipo16G0050000, Spipo17G0037400, Spipo17G0040100, Spipo17G0048500, Spipo18G0010400, Spipo18G0034800, Spipo1G0013300, Spipo1G0040300, Spipo1G0049200, Spipo1G0074100,
Spipo1G0093000, Spipo20G0007400, Spipo20G0022000, Spipo21G0022400, Spipo21G0025800, Spipo21G0031700, Spipo21G0033700, Spipo22G0000700, Spipo22G0022900, Spipo23G0024800, Spipo23G0025900, Spipo24G0017100, Spipo24G0021700, Spipo24G0024500, Spipo25G0001400, Spipo26G0009000, Spipo28G0002600, Spipo2G0062700, Spipo2G0084200, Spipo2G0113300, Spipo2G0119800, Spipo30G0002800, Spipo32G0010300, Spipo3G0003300, Spipo3G0012600,
Spipo3G0038000, Spipo3G0040200, Spipo3G0042600, Spipo3G0045900, Spipo4G0004800, Spipo4G0022100, Spipo5G0025300, Spipo6G0068000, Spipo6G0068100, Spipo7G0000900, Spipo7G0011600, Spipo8G0024500, Spipo8G0039100, Spipo8G0039200, Spipo8G0043800, Spipo8G0066900, Spipo8G0069000, Spipo9G0007100, Spipo9G0010500, Spipo9G0038000, Spipo9G0044000

Cell cycle organisation > organellar DNA replication (27):
Spipo0G0045800 Spipo12G0013300 Spipo13G0011400 Spipo13G0018500 Spipo13G0041000 Spipo13G0041800 Spipo13G0048900 Spipo14G0015100 Spipo14G0037400 Spipo16G0044800 Spipo16G0056400 Spipo19G0020400 Spipo22G0018700 Spipo28G0020100 Spipo29G0006100 Spipo2G0120400 Spipo30G0013200 Spipo30G0013300 Spipo3G0016600 Spipo5G0020800 Spipo5G0022000 Spipo5G0043300 Spipo6G0035300 Spipo7G0067100 Spipo8G0034000
Spipo9G0008800 Spipo9G0046700

Cell cycle organisation > organelle division (31):
Spipo12G0050000 Spipo24G0009300 Spipo26G0011700 Spipo9G0060800 Spipo11G0035700 Spipo17G0014300 Spipo16G0044900 Spipo3G0056600 Spipo8G0045000 Spipo16G0026100 Spipo19G0037300 Spipo6G0009400 Spipo16G0027100 Spipo23G0044100 Spipo3G0103300 Spipo1G0044900 Spipo4G0099000 Spipo8G0034500 Spipo7G0035200 Spipo11G0017000 Spipo2G0018200 Spipo25G0004300 Spipo3G0111900 Spipo7G0036600 Spipo2G0092800
Spipo14G0052800 Spipo1G0029900 Spipo18G0033700 Spipo7G0002700 Spipo10G0027100 Spipo1G0103600

Cell cycle organisation > germline development (20):
- Spipo0G0111000
- Spipo0G0117300
- Spipo0G0155600
- Spipo0G0155700
- Spipo0G0175600
- Spipo0G0183000
- Spipo15G0023600
- Spipo15G0039300
- Spipo15G0039400
- Spipo1G0019000
- Spipo1G0056700
- Spipo1G0076200
- Spipo1G0098600
- Spipo20G0036500
- Spipo22G0045400
- Spipo3G0072700
- Spipo4G0069700
- Spipo4G0112300
- Spipo7G0012500
- Spipo9G0007900
